One subsystem of 441162.11 (emmamglass/ProbioticsAndWomensHealth), a genome-scale metabolic model of Burkholderia oklahomensis C6786: 13 reactions and 27 genes.
The model file names no subsystems; reactions are grouped by the subsystem or pathway that their identifiers have in BiGG, VMH, KEGG or MetaCyc, so a group may be only a fragment of its pathway.
Gene identifiers with a prefix, such as boc:BG90_3088, appear to be sequence matches in KEGG and can belong to other species.

1. (R)-Pantoate:NADP+ 2-oxidoreductase, EC 1.1.1.169
   NADP + Pantoate ⇌ NADPH + 2-Dehydropantoate + H+  (cytosol)
   Genes: boc:BG90_3088 or boc:BG90_791 or boc:BG90_750

2. 3-CH3-2-OXOBUTANOATE-OH-CH3-XFER-RXN, EC 2.1.2.11
   H2O + 3-Methyl-2-oxobutanoate + 5-10-Methylenetetrahydrofolate ⇌ Tetrahydrofolate + 2-Dehydropantoate  (cytosol)
   Genes: bok:DM82_2494

3. CoA:apo-[acyl-carrier-protein] pantetheinephosphotransferase, EC 2.7.8.-, 2.7.8.7
   apo-ACP + CoA ⇌ ACP + Adenosine 3-5-bisphosphate  (cytosol)
   Genes: bok:DM82_2045 or boc:BG90_2752 or acti:UA75_21480 or ahg:AHOG_18560 or nci:NCTC10296_00707 or ahm:TL08_17625 or boc:BG90_3962 or lrs:PX52LOC_07421

4. Acetolactate Synthase, EC 2.2.1.6
   2 Pyruvate + H+ → ALCTT + CO2  (cytosol)
   Genes: bma:BMA1847 or boc:BG90_409 or rub:GBA63_11955 or bok:DM82_6168 or boc:BG90_1644 or boc:BG90_6084 or boc:BG90_5520

5. 2,3-Dihydroxy-3-Methylbutanoate:Nadp+ Oxidoreductase (Isomerizing), EC 1.1.1.86
   NADPH + H+ + ALCTT ⇌ 2,3-Dihydroxy-isovalerate + NADP  (cytosol)
   Genes: bok:DM82_611 or boc:BG90_3707

6. 2,3-Dihydroxy-3-methylbutanoate hydro-lyase, EC 4.2.1.9
   2,3-Dihydroxy-isovalerate → H2O + 3-Methyl-2-oxobutanoate  (cytosol)
   Genes: boc:BG90_626

7. ATP:pantothenate 4'-phosphotransferase, EC 2.7.1.33, 2.7.1.34
   Pantetheine + ATP ⇌ Phosphopantetheine + ADP + H+  (cytosol)
   Genes: boc:BG90_1193

8. Pantetheine-Phosphate Adenylyltransferase, EC 2.7.7.3
   ATP + Phosphopantetheine → PPi + Dephospho-CoA  (cytosol)
   Genes: bok:DM82_3731

9. Dephospho-Coa Kinase, EC 2.7.1.24
   ATP + Dephospho-CoA → ADP + CoA + H+  (cytosol)
   Genes: bok:DM82_2677 or ntt:TAO_1727

10. ATP:pantothenate 4'-phosphotransferase, EC 2.7.1.33
   ATP + PAN ⇌ ADP + H+ + 4-phosphopantothenate  (cytosol)
   Genes: boc:BG90_1193

11. (R)-4'-Phosphopantothenate:L-Cysteine Ligase, EC 6.3.2.5
   4-phosphopantothenate + CTP + L-Cysteine → CMP + PPi + 2 H+ + (R)-4'-Phosphopantothenoyl-L-cysteine  (cytosol)
   Genes: bok:DM82_295

12. N-[(R)-4'-Phosphopantothenoyl]-L-cysteine carboxy-lyase, EC 4.1.1.36
   (R)-4'-Phosphopantothenoyl-L-cysteine + H+ → Phosphopantetheine + CO2  (cytosol)
   Genes: bok:DM82_295

13. ATP:pantothenate 4'-phosphotransferase, EC 2.7.1.33
   N-Pantothenoylcysteine + ATP ⇌ ADP + H+ + (R)-4'-Phosphopantothenoyl-L-cysteine  (cytosol)
   Genes: boc:BG90_1193

Subsystem: Pantothenate and CoA biosynthesis